# Biotin metabolism - Sphingobium xenophagum
KEGG pathway shyd00780
Organism: Sphingobium xenophagum (Prokaryotes > Bacteria > Alphaproteobacteria > Sphingobium)
Genes are placed on KEGG's reference pathway by orthology. The organism may not use every step.
Class: Metabolism > Metabolism of cofactors and vitamins

[Biotin biosynthesis, pimeloyl-ACP/CoA => biotin (module M00123, complete in this genome)]
1. Pimeloyl-[acyl-carrier protein] => 8-Amino-7-oxononanoate. Pimeloyl-[acyl-carrier protein] + L-Alanine <=> 8-Amino-7-oxononanoate + Acyl-carrier protein + CO2 (R10124, EC 2.3.1.47). Catalysed by 8-amino-7-oxononanoate synthase: CJD35_04020.
2. New starting compound: Pimeloyl-CoA => 8-Amino-7-oxononanoate. Pimeloyl-CoA + L-Alanine <=> 8-Amino-7-oxononanoate + CoA + CO2 (R03210, EC 2.3.1.47). Catalysed by 8-amino-7-oxononanoate synthase: CJD35_04020.
3. 8-Amino-7-oxononanoate => 7,8-Diaminononanoate. S-Adenosyl-L-methionine + 8-Amino-7-oxononanoate <=> S-Adenosyl-4-methylthio-2-oxobutanoate + 7,8-Diaminononanoate (R03231, EC 2.6.1.62). Catalysed by adenosylmethionine---8-amino-7-oxononanoate aminotransferase: CJD35_04035.
4. 7,8-Diaminononanoate => Dethiobiotin. ATP + 7,8-Diaminononanoate + CO2 <=> ADP + Orthophosphate + Dethiobiotin (R03182, EC 6.3.3.3). Catalysed by dethiobiotin synthetase: CJD35_04025.
5. Dethiobiotin => Biotin. Dethiobiotin + Sulfur donor + 2 S-Adenosyl-L-methionine + 2 e- + 2 H+ <=> Biotin + 2 L-Methionine + 2 5'-Deoxyadenosine (R01078, EC 2.8.1.6). Catalysed by biotin synthase: bioB (CJD35_06275), bioB (CJD35_12970).

[Pimeloyl-ACP biosynthesis, BioC-BioH pathway, malonyl-ACP => pimeloyl-ACP (module M00572, partly present)]
1. Malonyl-[acyl-carrier protein] => Malonyl-[acp] methyl ester. S-Adenosyl-L-methionine + Malonyl-[acyl-carrier protein] <=> S-Adenosyl-L-homocysteine + Malonyl-[acp] methyl ester (R09543, EC 2.1.1.197). Catalysed by malonyl-CoA O-methyltransferase: CJD35_01400.
2. Malonyl-[acp] methyl ester => 3-Ketoglutaryl-[acp] methyl ester. Malonyl-[acp] methyl ester + Malonyl-[acyl-carrier protein] <=> 3-Ketoglutaryl-[acp] methyl ester + CO2 + Acyl-carrier protein (R10115, EC 2.3.1.179). Catalysed by 3-oxoacyl-[acyl-carrier-protein] synthase II: fabF (CJD35_11155).
3. 3-Ketoglutaryl-[acp] methyl ester => 3-Hydroxyglutaryl-[acp] methyl ester. 3-Ketoglutaryl-[acp] methyl ester + NADPH + H+ <=> 3-Hydroxyglutaryl-[acp] methyl ester + NADP+ (R10116, EC 1.1.1.100). Catalysed by 3-oxoacyl-[acyl-carrier protein] reductase: CJD35_15535, CJD35_15690, CJD35_20595.
4. 3-Hydroxyglutaryl-[acp] methyl ester => Enoylglutaryl-[acp] methyl ester. 3-Hydroxyglutaryl-[acp] methyl ester <=> Enoylglutaryl-[acp] methyl ester + H2O (R10117, EC 4.2.1.59). Catalysed by 3-hydroxyacyl-[acyl-carrier-protein] dehydratase: fabZ (CJD35_01480).
5. Enoylglutaryl-[acp] methyl ester => Glutaryl-[acp] methyl ester. Enoylglutaryl-[acp] methyl ester + NADPH + H+ <=> Glutaryl-[acp] methyl ester + NADP+ (R10118, EC 1.3.1.10). Catalysed by enoyl-[acyl-carrier protein] reductase I: CJD35_07185.
6. Glutaryl-[acp] methyl ester => 3-Ketopimeloyl-[acp] methyl ester. Glutaryl-[acp] methyl ester + Malonyl-[acyl-carrier protein] <=> 3-Ketopimeloyl-[acp] methyl ester + CO2 + Acyl-carrier protein (R10119, EC 2.3.1.179). Catalysed by 3-oxoacyl-[acyl-carrier-protein] synthase II: fabF.
7. 3-Ketopimeloyl-[acp] methyl ester => 3-Hydroxypimeloyl-[acp] methyl ester. 3-Ketopimeloyl-[acp] methyl ester + NADPH + H+ <=> 3-Hydroxypimeloyl-[acp] methyl ester + NADP+ (R10120, EC 1.1.1.100). Catalysed by 3-oxoacyl-[acyl-carrier protein] reductase: CJD35_15535, CJD35_15690, CJD35_20595.
8. 3-Hydroxypimeloyl-[acp] methyl ester => Enoylpimeloyl-[acp] methyl ester. 3-Hydroxypimeloyl-[acp] methyl ester <=> Enoylpimeloyl-[acp] methyl ester + H2O (R10121, EC 4.2.1.59). Catalysed by 3-hydroxyacyl-[acyl-carrier-protein] dehydratase: fabZ.
9. Enoylpimeloyl-[acp] methyl ester => Pimeloyl-[acyl-carrier protein] methyl ester. Enoylpimeloyl-[acp] methyl ester + NADPH + H+ <=> Pimeloyl-[acyl-carrier protein] methyl ester + NADP+ (R10122, EC 1.3.1.10). Catalysed by enoyl-[acyl-carrier protein] reductase I: CJD35_07185.
10. Pimeloyl-[acyl-carrier protein] methyl ester => Pimeloyl-[acyl-carrier protein]. Reaction R09725. No gene is listed for this step.

[Further reactions]
* 8-Amino-7-(carboxyamino)nonanoate => Dethiobiotin. 8-Amino-7-(carboxyamino)nonanoate + ATP <=> Dethiobiotin + ADP + Orthophosphate (R12934, EC 6.3.3.3). Catalysed by dethiobiotin synthetase: CJD35_04025.
* Biotin => Biotinyl-5'-AMP. ATP + Biotin <=> Diphosphate + Biotinyl-5'-AMP (R01074, EC 6.3.4.15). Catalysed by BirA family transcriptional regulator, biotin operon repressor / biotin---[acetyl-CoA-carboxylase] ligase: CJD35_14375.
* Biotinyl-5'-AMP => Holo-[carboxylase]. Biotinyl-5'-AMP + Apo-[carboxylase] <=> AMP + Holo-[carboxylase] (R05145, EC 6.3.4.15). Catalysed by BirA family transcriptional regulator, biotin operon repressor / biotin---[acetyl-CoA-carboxylase] ligase: CJD35_14375.

[Other genes on the map]
* CJD35_10530: 8-amino-7-oxononanoate synthase [K00654; EC 2.3.1.50]

[Modules complete in this genome]
* Biotin biosynthesis, pimeloyl-ACP/CoA => biotin (M00123)
